Pantothenate/CoA biosynthesis in Candidatus Neptunochlamydia REUL1

Genome GCF_963457595.1 (Chlamydiota); 2 of 13 orthologous groups present.

- GadA, Aspartate 1-decarboxylase (COG0076; EC 4.1.1.11): R2I63_RS05620 (WP_316355658.1, 462 aa)
  L-aspartate + H(+) = beta-alanine + CO2
- CoaE, Dephospho-CoA kinase (COG0237; EC 2.7.1.24): R2I63_RS06350 (WP_316355922.1, 197 aa)
  3'-dephospho-CoA + ATP = ADP + CoA + H(+)
Not found in this genome: PanB (COG0413), PanE (COG1893), PanD (COG0853), PanC (COG0414), aPPS (COG1701), CoaA (COG1072), PanK (COG5146), PoK (COG1829), CoaBC (COG0452), CoaD (COG0669), CAB4 (COG1019)
